Reactions with no subsystem in Streptococcus symci
Subsystem of 2588991.3 (emmamglass/ProbioticsAndWomensHealth), a genome-scale metabolic model of Streptococcus symci. It holds 81 reactions and 89 genes.
The model names genes by KEGG entries, such as sphn:BV902_20090. These are probably homologs, not this organism's own genes.

1. Pled, EC 2.7.7.65
   2 GTP ⇌ 2 PPi + cdiGMP + 2 H+  (cytosol)
   Genes: sphn:BV902_20090 or asoc:CB4_03438 or pseg:D3H65_14115 or hni:W911_10195 or vai:BU251_08530 or nap:C3L23_05350 or afl:Aflv_1936 or mev:Metev_1159 or csq:CSCA_1240 or gba:J421_2715 or tjr:TherJR_1765

2. Monocarboxylic acid amide amidohydrolase, EC 3.5.1.4
   Monocarboxylic acid amide + H2O ⇌ Carboxylic acid + NH3  (cytosol)
   Genes: vei:Veis_0353 or lagg:B0E33_10030 or fbt:D770_25305

3. 2-Acylglycerol Acylhydrolase, EC 3.1.1.23
   2-Glyceride + H2O ⇌ Carboxylic acid + H+ + Glycerol  (cytosol)
   Genes: pcq:PcP3B5_19850

4. cardiolipin synthase (periplasmic, n-C18:0)
   2 Phosphatidylglycerol dioctadecanoyl ⇌ Glycerol + cardiolipin tetraoctadecanoyl  (cytosol)

5. cardiolipin hydrolase (periplasm, n-C18:0)
   cardiolipin tetraoctadecanoyl + H2O ⇌ Phosphatidylglycerol dioctadecanoyl + 1,2-dioctadecanoyl-sn-glycerol 3-phosphate  (cytosol)

6. Phospholipase A1 (phosphatidate, n-C18:0) (periplasm), EC 3.1.1.32
   1,2-dioctadecanoyl-sn-glycerol 3-phosphate + H2O ⇌ ocdca + 2-octadecanoyl-sn-glycerol 3-phosphate + H+  (cytosol)

7. Lysophospholipase L2 (2-acylglycerophosphotidate, n-C18:0), EC 3.1.1.5
   H2O + 2-octadecanoyl-sn-glycerol 3-phosphate ⇌ 2 H+ + Glycerol-3-phosphate + ocdca  (cytosol)

8. glycerol-3-phosphate acyltransferase (C14:0), EC 2.3.1.15
   Glycerol-3-phosphate + Myristoyl-ACP ⇌ 1-tetradecanoyl-sn-glycerol 3-phosphate + ACP  (cytosol)

9. 1-tetradecanoyl-sn-glycerol 3-phosphate O-acyltransferase (n-C14:0), EC 2.3.1.51
   1-tetradecanoyl-sn-glycerol 3-phosphate + H+ + Myristoyl-ACP ⇌ 1,2-ditetradecanoyl-sn-glycerol 3-phosphate + ACP  (cytosol)

10. diacylglycerol kinase (n-C14:0), EC 2.7.1.107
   1,2-Diacyl-sn-glycerol ditetradecanoyl + ATP ⇌ 1,2-ditetradecanoyl-sn-glycerol 3-phosphate + ADP  (cytosol)

11. CDP-Diacylglycerol pyrophostatase (n-C14:0), EC 3.6.1.26
   CDP-1,2-ditetradecanoylglycerol + H2O ⇌ CMP + H+ + 1,2-ditetradecanoyl-sn-glycerol 3-phosphate  (cytosol)

12. Phosphatidylglycerol synthase (n-C16:0), EC 2.7.8.5
   Glycerol-3-phosphate + CDP-1,2-dihexadecanoylglycerol ⇌ Phosphatidylglycerophosphate dihexadecanoyl + CMP  (cytosol)

13. Lipid composition
   0.005 Phosphatidylglycerophosphate ditetradecanoyl + 0.005 Phosphatidylglycerophosphate dihexadecanoyl + 0.005 Phosphatidylglycerol dioctadecanoyl + 0.005 Diglucosyl-1,2 dipalmitoylglycerol + 0.005 Diglucosyl-1,2 dimyristoylglycerol + 0.005 Monoglucosyl-1,2 dipalmitoylglycerol + 0.005 Monoglucosyl-1,2 dimyristoylglycerol → Lipid  (cytosol)

14. Biomass Reaction
   0.4 Protein biosynthesis + 0.15 RNA transcription + 0.05 DNA replication + 0.05 Lipid + 0.2 Cofactor Pool + 20 H2O + 20 ATP → Biomass + 20 ADP + 20 Phosphate  (cytosol)

15. Phosphatidylglycerol synthase (n-C14:0), EC 2.7.8.5
   Glycerol-3-phosphate + CDP-1,2-ditetradecanoylglycerol ⇌ Phosphatidylglycerophosphate ditetradecanoyl + CMP  (cytosol)

16. Lysophospholipase L2 (2-acylglycerophosphotidate, n-C16:0), EC 3.1.1.5
   H2O + 2-hexadecanoyl-sn-glycerol 3-phosphate ⇌ 2 H+ + Glycerol-3-phosphate + Palmitate  (cytosol)

17. Phospholipase A1 (phosphatidate, n-C16:0) (periplasm), EC 3.1.1.32
   H2O + 1,2-dihexadecanoyl-sn-glycerol 3-phosphate ⇌ 2-hexadecanoyl-sn-glycerol 3-phosphate + H+ + Palmitate  (cytosol)

18. 4-(phosphonooxy)threonine:NAD oxidoreductase, EC 1.1.1.262
   NAD + 4-(Phosphonooxy)-threonine → NADH + CO2 + 3-Amino-2-oxopropyl phosphate  (cytosol)
   Genes: del:DelCs14_4721 or rhj:HZY79_12550

19. glutathione-disulfide reductase, EC 1.8.1.7
   NADH + H+ + Oxidized glutathione ⇌ NAD + 2 GSH  (cytosol)
   Genes: std:SPPN_04015 or llm:llmg_2331

20. CTP:tRNA cytidylyltransferase, EC 2.7.7.72
   CTP + tRNA with a 3' cytidine ⇌ tRNA with a 3' CC + PPi + H+  (cytosol)
   Genes: std:SPPN_07630 or bbev:BBEV_1179 or cni:Calni_0967

21. ATP:tRNA adenylyltransferase, EC 2.7.7.72
   tRNA with a 3' CC + ATP ⇌ tRNA with a 3' CCA end + PPi + H+  (cytosol)
   Genes: std:SPPN_07630 or bbev:BBEV_1179 or cni:Calni_0967

22. tRNA-guanine:queuine tRNA-ribosyltransferase, EC 2.4.2.29
   Base Q + tRNA guanine ⇌ tRNA queuine + Guanine  (cytosol)
   Genes: psf:PSE_3210 or spv:SPH_2213

23. precorrin-6Y C5,15-methyltransferase (decarboxylating), EC 2.1.1.132
   Cobalt-precorrin 6B + 2 S-Adenosyl-L-methionine ⇌ Cobalt-precorrin 8 + CO2 + 2 S-Adenosyl-homocysteine + H+  (cytosol)
   Genes: mif:Metin_0155 or metb:AW729_06750

24. N-Acetylmuramoyl-Ala amidohydrolase, EC 3.5.1.28
   N-Acetylmuramoyl-Ala + H2O ⇌ N-Acetyl-D-muramoate + L-Alanine  (cytosol)
   Genes: aoe:Clos_2439 or roc:HF520_02550 or cchv:BTM20_09165 or ssa:SSA_0257 or stn:STND_1949 or bcy:Bcer98_3449 or ssuy:YB51_3435 or aun:AWM73_00700 or cbut:ATN24_10650

25. Protein biosynthesis
   0.5 L-Alanine + 0.25 L-Arginine + 0.5 L-Asparagine + 0.5 L-Aspartate + 0.05 L-Cysteine + 0.25 L-Glutamine + 0.5 L-Glutamate + 0.5 Glycine + 0.05 L-Histidine + 0.5 L-Isoleucine + 0.5 L-Leucine + 0.5 L-Lysine + 0.25 L-Methionine + 0.5 L-Phenylalanine + 0.25 L-Proline + 0.5 L-Serine + 0.5 L-Threonine + 0.05 L-Tryptophan + 0.25 L-Tyrosine + 0.5 L-Valine + H2O + 20 ATP → Protein biosynthesis + 20 ADP + 20 Phosphate  (cytosol)

26. 6-Phospho-Beta-D-Glucosyl-(1->4)-D-Glucose 6-Phosphoglucohydrolase, EC 3.2.1.86
   cellobiose 6-phoshate + H2O ⇌ beta-D-Glucose 6-phosphate + beta-D-Glucose  (cytosol)
   Genes: sgw:D7D53_00150

27. (S)-2-Acetolactate pyruvate-lyase (carboxylating), EC 2.2.1.6
   Pyruvate + 2-Hydroxyethyl-ThPP ⇌ TPP + (2S)-2-hydroxy-2-methyl-3-oxobutanoate  (cytosol)
   Genes: smb:smi_1825 or spn:SP_0446

28. (S)-2-Aceto-2-hydroxybutanoate pyruvate-lyase (carboxylating), EC 2.2.1.6
   2-Oxobutyrate + 2-Hydroxyethyl-ThPP ⇌ TPP + 2-Aceto-2-hydroxybutanoate  (cytosol)
   Genes: smb:smi_1825 or spn:SP_0446

29. 2-Acetolactate pyruvate-lyase (carboxylating), EC 2.2.1.6
   Pyruvate + 2-Hydroxyethyl-ThPP ⇌ TPP + ALCTT  (cytosol)
   Genes: smb:smi_1825 or spn:SP_0446

30. Hydrogen Sulfide Nadp Oxidoreductase
   3 H2O + NADP + H2S ⇌ NADPH + 5 H+ + Sulfite  (cytosol)
   Genes: rpc:RPC_0660 or papi:SG18_22490

31. O3-Acetyl-L-serine acetate-lyase (adding hydrogen sulfide), EC 2.5.1.47, 2.5.1.49
   H2S2O3 + O-Acetyl-L-serine + trdrd ⇌ Acetate + H+ + Sulfite + L-Cysteine + trdox  (cytosol)
   Genes: sgw:D7D53_09230 or aqt:FN924_14105 or sgw:D7D53_04780

32. O-Succinylhomoserine (Thiol)-Lyase, EC 2.5.1.48
   L-Cysteine + O-Succinyl-L-homoserine → Cystathionine + Succinate + H+  (cytosol)
   Genes: sgw:D7D53_05715

33. rxn45777_c
   O2 + 2-Oxoglutarate + L-Methionine ⇌ CO2 + Succinate + L-Methionine S-oxide  (cytosol)

34. [enzyme]-S-sulfanylcysteine:tRNA-uridine sulfurtransferase(ATP-hydrolysing), EC 2.8.1.4
   tRNA uridine + C15812 + ATP ⇌ tRNA containing s2U + C15811 + PPi + AMP  (cytosol)
   Genes: sor:SOR_1848

35. Alpha-Amylase, Amy3, Putative / 1,4-Alpha-D-Glucan Glucanohydrolase, Putative, EC 3.2.1.1
   Starch ⇌ Dextrin  (cytosol)
   Genes: smb:smi_0750

36. UDP-glucose:ditrans,octacis-undecaprenyl-phosphate glucose phosphotransferase, EC 2.7.8.31
   (2Z,6Z,10Z,14Z,18Z,22Z,26Z,30Z,34E,38E)-3,7,11,15,19,23,27,31,35,39,43-undecamethyltetratetraconta-2,6,10,14,18,22,26,30,34,38,42-undecaen-1-yl phosphate + UDP-glucose ⇌ alpha-D-Glucopyranosyl-diphospho-ditrans,octacis-undecaprenol + UMP  (cytosol)
   Genes: xtw:AB672_04655 or pbor:BSF38_00473

37. Reduced-Riboflavin:Nad+ Oxidoreductase, EC 1.5.1.30, 1.5.1.41
   Riboflavin + NADH + 2 H+ ⇌ Reduced riboflavin + NAD  (cytosol)
   Genes: lga:LGAS_1750 or lpw:LpgJCM5343_16810 or lpw:LpgJCM5343_16820

38. Fadh2:Nad+ Oxidoreductase, EC 1.5.1.37
   FAD + NADH + H+ ⇌ FADH2 + NAD  (cytosol)
   Genes: lga:LGAS_1750 or lpw:LpgJCM5343_16810 or lpw:LpgJCM5343_16820

39. ATP:adenylylsulfate 3'-phosphotransferase, EC 2.7.1.25
   Adenylylselenate + ATP ⇌ 3'-Phosphoadenylylselenate + ADP + H+  (cytosol)
   Genes: rpe:RPE_1761 or bvl:BF3285c1_0489 or gur:Gura_3828 or fer:FNB15_04195 or cfm:BJL90_12025 or rpd:RPD_1153 or bob:GN304_01215

40. 3'(2'),5'-BISPHOSPHATE-NUCLEOTIDASE-RXN, EC 3.1.3.7
   Adenosine 3-5-bisphosphate + H2O → Phosphate + AMP  (cytosol)
   Genes: smb:smi_1270 or roc:HF520_08895 or dal:Dalk_2742

41. rxn03282, EC 1.1.1.1
   5beta-Cholestane-3alpha,7alpha,26-triol + NAD ⇌ 3alpha,7alpha-Dihydroxy-5beta-cholestan-26-al + NADH + H+  (cytosol)
   Genes: std:SPPN_10495 or lpl:lp_0082 or spn:SP_1855

42. Atp:L-Selenomethione S-Adenosyltransferase, EC 2.5.1.6
   H2O + ATP + Selenomethionine ⇌ Se-Adenosylselenomethionine + Phosphate + PPi + H+  (cytosol)
   Genes: sgw:D7D53_02335

43. Os03g0599800 protein, EC 5.4.99.30
   UDP-L-arabinofuranose ⇌ UDP-L-arabinose  (cytosol)
   Genes: sgw:D7D53_00645

44. Dihydrolipoamide Dehydrogenase, EC 1.8.1.4
   NAD + Dihydrolipoamide ⇌ NADH + H+ + Lipoamide  (cytosol)
   Genes: sor:SOR_0990

45. PYRUVATEDECARB-RXN, EC 1.2.4.1
   Lipoamide + Pyruvate + H+ → S-Acetyldihydrolipoamide + CO2  (cytosol)
   Genes: sgo:SGO_1132 or sor:SOR_0987

46. 3-Methyl-2-Oxobutanoate:Lipoamide Oxidoreductase(Decarboxylating And Acceptor-2-Methylpropanoylating), EC 1.2.4.4
   H+ + 3-Methyl-2-oxobutanoate + Lipoamide → S-(2-Methylpropionyl)-dihydrolipoamide + CO2  (cytosol)
   Genes: sfc:Spiaf_2502 or ara:Arad_3395

47. 2-oxoisovalerate dehydrogenase, putative / 3-methyl-2-oxobutanoate dehydrogenase, putative / branched-chain alpha-keto acid dehydrogenase E1 alpha subunit, putative, EC 1.2.4.4
   2-Oxo-3-methylvalerate + H+ + Lipoamide ⇌ S-(2-Methylbutanoyl)-dihydrolipoamide + CO2  (cytosol)
   Genes: sfc:Spiaf_2502 or ara:Arad_3395

48. ATP:N-acetyl-D-glucosamine 1-phosphotransferase, EC 2.7.1.162
   ATP + N-Acetyl-beta-D-glucosamine ⇌ 2-acetamido-2-deoxy-1-O-phosphonato-alpha-D-glucopyranose + ADP + H+  (cytosol)
   Genes: sgn:SGRA_0649

49. dTDPglucose 4-epimerase, EC 5.1.3.2
   dTDPglucose ⇌ dTDP-galactose  (cytosol)
   Genes: dat:HRM2_29780 or snp:SPAP_1628

50. Purine-Nucleoside:Phosphate Ribosyltransferase, EC 2.4.2.1
   Purine + Ribose 1-phosphate → Nebularine + Phosphate  (cytosol)
   Genes: sgw:D7D53_03290 or sor:SOR_1184

51. N-acyl-L-homoserine-lactone lactonohydrolase, EC 3.1.1.81
   N-Acyl-L-homoserine lactone + H2O ⇌ N-Acyl-L-homoserine + H+  (cytosol)
   Genes: slp:Slip_0667

52. Fructokinase, EC 2.7.1.1, 2.7.1.4
   ATP + D-Fructose ⇌ ADP + H+ + D-fructose-6-phosphate  (cytosol)
   Genes: snt:SPT_1659

53. Acetaldehyde oxime hydro-lyase, EC 4.99.1.5
   Aldoxime ⇌ R-CN + H2O  (cytosol)
   Genes: noh:G5V57_16060

54. Acylphosphatase, EC 3.6.1.7
   H2O + 1,3-Bisphospho-D-glycerate → Phosphate + H+ + 3-Phosphoglycerate  (cytosol)
   Genes: spn:SP_1974

55. Udp-Glucose:1,2-Diacyl-3-O-(Alpha-D-Glucopyranosyl)-Sn-Glycerol (1->2) Glucosyltransferase, EC 2.4.1.208
   1,2-Diacyl-3-O-(alpha-D-glucopyranosyl)-sn-glycerol + UDP-glucose ⇌ Glcalpha1->2Glcalpha1->3acyl2Gro + UDP  (cytosol)
   Genes: str:Sterm_3633

56. Glucose 6-Phosphate Dehydrogenase (G6P-A), EC 1.1.1.49
   NADP + 6-O-phosphonato-alpha-D-glucopyranose ⇌ NADPH + H+ + 6-phospho-D-glucono-1-5-lactone  (cytosol)
   Genes: std:SPPN_06055

57. GDP-mannose:D-Glc-beta-(1->4)-Glc-alpha-1-diphospho-ditrans,octacis-undecaprenol 3-alpha-mannosyltransferase, EC 2.4.1.252
   D-Glc-beta-(1->4)-Glc-alpha-1-diphospho-ditrans,octacis-undecaprenol + GDP-mannose ⇌ D-Man-alpha-(1->3)-D-Glc-beta-(1->4)-D-Glc-alpha-1-diphospho-ditrans,octacis-undecaprenol + GDP  (cytosol)
   Genes: sya:A6768_08575

58. diacylglycerol kinase (n-C16:0), EC 2.7.1.107
   1,2-Diacyl-sn-glycerol dihexadecanoyl + ATP ⇌ 1,2-dihexadecanoyl-sn-glycerol 3-phosphate + ADP  (cytosol)

59. CDP-diacylglycerol synthetase (n-C16:0), EC 2.7.7.41
   CTP + 1,2-dihexadecanoyl-sn-glycerol 3-phosphate ⇌ CDP-1,2-dihexadecanoylglycerol + PPi + H+  (cytosol)

60. Fatty acid oxidation (n-C16:0)
   7 NADH + PPi + AMP + 8 Acetyl-CoA + 8 H+ + 7 FADH2 → Palmitate + 7 H2O + ATP + 7 NAD + 8 CoA + 7 FAD  (cytosol)

61. protoporphyrinogen oxidase anaerobic
   ProtoporphyrinogenIX ⇌ 6 H+ + Protoporphyrin  (cytosol)

62. Protoporphyrinogen oxidase, EC 1.3.3.4
   3 O2 + 6 H+ + ProtoporphyrinogenIX ⇌ 6 H2O + Protoporphyrin  (cytosol)

63. Hydrogen selenide:NADP+ oxidoreductase, EC 1.8.1.2
   3 H2O + 3 NADPH + Selenide ⇌ 3 NADP + 10 H+ + Selenite  (cytosol)

64. DNA replication
   dATP + 0.5 dCTP + TTP + 0.5 dGTP + 4 ATP + H2O → DNA replication + 4 ADP + 4 Phosphate + PPi  (cytosol)

65. rxn40643_c, EC 1.14.14.47
   3 Reduced-flavodoxins + 4 O2 + 2 L-Arginine + 4 H+ ⇌ 2 Citrulline + 3 Oxidized-flavodoxins + 4 H2O + 2 NO  (cytosol)

66. Nitric Oxide,Nad(P)H:Oxygen Oxidoreductase, EC 1.14.12.17
   2 NO + 2 O2 + NADH-P-OR-NOP ⇌ 2 Nitrate + H+ + NAD(P)+  (cytosol)

67. Nitrite:Nitrite Oxidoreductase, EC 1.7.6.1
   3 Nitrite ⇌ H2O + H+ + Nitrate + 2 NO  (cytosol)

68. Cofactor Pool
   0.005 Mg + 0.005 Ca2+ + 0.005 K+ + 0.005 BIOT + 0.005 PAN + 0.005 Pyridoxol + 0.005 Folate + 0.005 Nicotinamide + 0.005 ABEE + 0.005 Riboflavin + 0.005 Thiamin + 0.005 Co2+ + 0.005 Mn2+ + 0.005 Na+ + 0.005 Fe2+ + 0.005 Cl- + 0.005 Acetyl-CoA + 0.0005 CoA + 0.0005 FAD + 0.005 NAD + 0.005 NADH + 0.005 NADP + 0.005 NADPH + 0.005 ATP + 0.005 ADP + 0.5 Phosphate + 0.005 PPi + 0.005 GTP + 0.005 GDP → Cofactor Pool  (cytosol)

69. Sodium Pump, EC 3.6.3.9, 7.2.2.l
   H2O [extracellular] + ATP [cytosol] + 2 K+ [extracellular] + 3 Na+ [extracellular] ⇌ ADP [cytosol] + Phosphate [cytosol] + H+ [cytosol] + 2 K+ [cytosol] + 3 Na+ [cytosol]

70. RNA transcription
   0.5 CTP + 0.5 UTP + 2 ATP + 0.5 GTP + H2O → RNA transcription + 2 ADP + 2 Phosphate + PPi  (cytosol)

71. palmitoyl-UDP-glucosyltransferase (monoglucosyl)
   UDP-glucose + 1,2-Diacyl-sn-glycerol dihexadecanoyl ⇌ UDP + Monoglucosyl-1,2 dipalmitoylglycerol  (cytosol)

72. palmitoyl-UDP-glucosyltransferase (diglucosyl)
   Monoglucosyl-1,2 dipalmitoylglycerol + UDP-glucose ⇌ Diglucosyl-1,2 dipalmitoylglycerol + UDP  (cytosol)

73. myristoyl-UDP-glucosyltransferase (monoglucosyl)
   UDP-glucose + 1,2-Diacyl-sn-glycerol ditetradecanoyl ⇌ UDP + Monoglucosyl-1,2 dimyristoylglycerol  (cytosol)

74. myristoyl-UDP-glucosyltransferase (diglucosyl)
   Monoglucosyl-1,2 dimyristoylglycerol + UDP-glucose ⇌ Diglucosyl-1,2 dimyristoylglycerol + UDP  (cytosol)

75. Fatty acid oxidation (octadecanoate)
   8 NADH + PPi + AMP + 9 Acetyl-CoA + 9 H+ + 8 FADH2 → 8 H2O + ATP + 8 NAD + 9 CoA + 8 FAD + ocdca  (cytosol)

76. rxn41598_c, EC 1.18.6.2
   40 H2O + 40 ATP + N2 + 12 Reduced-ferredoxins ⇌ 3 H2 + 40 ADP + 40 Phosphate + 2 NH3 + 26 H+ + 12 Oxidized-ferredoxins  (cytosol)

77. Acetyl-Coa Carboxylase (Biotin-Dependent), EC 6.4.1.2
   Carboxybiotin-carboxyl-carrier protein + Acetyl-CoA ⇌ Holo-[carboxylase] + Malonyl-CoA  (cytosol)
   Genes: sgw:D7D53_00905 or std:SPPN_02700

78. biotin carboxylase, EC 6.3.4.14
   ATP + H2CO3 + Holo-[carboxylase] ⇌ ADP + Phosphate + H+ + Carboxybiotin-carboxyl-carrier protein  (cytosol)
   Genes: smb:smi_1676

79. B-Galactosidase, EC 3.2.1.108, 3.2.1.23
   Galactose + D-Glucose → LACT + H2O  (cytosol)
   Genes: sgw:D7D53_05820 or sgw:D7D53_05520

80. Cyanoglycoside glucohydrolase, EC 3.2.1.21
   Cyanoglycoside + H2O ⇌ Cyanohydrin + D-Glucose  (cytosol)
   Genes: noa:BKM31_32915

81. UDPglucose:(S)-4-hydroxymandelonitrile beta-D-glucosyltransferase, EC 2.4.1.178, 2.4.1.63, 2.4.1.85
   UDP-glucose + Cyanohydrin ⇌ UDP + Cyanoglycoside  (cytosol)